Organism: Arcticibacter tournemirensis. Proteins placed by automatic annotation (unreviewed entries).

Sub-pathway: glycine from L-serine
Step 1 of 1: glycine hydroxymethyltransferase (EC 2.1.2.1). Genes: glyA (F1649_05865, A0A5M9HDY8)
  (6R)-5,10-methylene-5,6,7,8-tetrahydrofolate + glycine + H2O = (6S)-5,6,7,8-tetrahydrofolate + L-serine [RHEA:15481]

Pathway: glycine biosynthesis (amino-acid biosynthesis) in Arcticibacter tournemirensis.
